# Carbohydrate metabolism > nucleotide sugar biosynthesis > UDP-N-acetylglucosamine biosynthesis

Organism: Miscanthus sinensis
Source: MapMan bin assignment (PLAZA 5.0)

Carbohydrate metabolism > nucleotide sugar biosynthesis > UDP-N-acetylglucosamine biosynthesis > de novo biosynthesis (12):
- Misin14G048100
- Misin06G023000
- Misin03G186900
- Misin15G007200
- Misin13G051000
- Misin07G137800
- Misin11G209300
- Misin05G021400
- Misin12G207200
- Misin04G228700
- Misin07G469400
- Misin08G264500

Carbohydrate metabolism > nucleotide sugar biosynthesis > UDP-N-acetylglucosamine biosynthesis > salvage biosynthesis (4):
Misin04G026400, Misin07G182400, MisinT085500, MisinT342000

Identifier: 3.13.9
Parent bin: Carbohydrate metabolism > nucleotide sugar biosynthesis
Child terms with annotated genes: Carbohydrate metabolism > nucleotide sugar biosynthesis > UDP-N-acetylglucosamine biosynthesis > de novo biosynthesis (12); Carbohydrate metabolism > nucleotide sugar biosynthesis > UDP-N-acetylglucosamine biosynthesis > salvage biosynthesis (4)
